Pathway: Type II diabetes mellitus - Carlito syrichta (Philippine tarsier)
KEGG pathway csyr04930
Organism: Carlito syrichta (Philippine tarsier) (Eukaryotes > Animals > Mammals > Primates)
Genes are placed on KEGG's reference pathway by orthology. The organism may not use every step.
Class: Human Diseases > Endocrine and metabolic disease

## Interactions and regulation (reference wiring, genes placed by orthology)
ADIPOQ acts indirectly on SLC2A4.
TNF acts indirectly on IKBKB, MAPK9/MAPK10/MAPK8 and MTOR.
MTOR inhibits IRS1/IRS4 by phosphorylation.
IRS1/IRS4 activates PIK3CD group (PIK3CD, PIK3CA, PIK3CB, PIK3R1, PIK3R3).
PIK3CD group acts indirectly on SLC2A4, MTOR and PRKCZ.
PRKCZ inhibits IRS1/IRS4 by phosphorylation.
MAPK9/MAPK10/MAPK8 inhibits IRS1/IRS4 by phosphorylation.
MAPK9/MAPK10/MAPK8 is linked to Fatty acid (relation type not given).
IKBKB inhibits IRS1/IRS4 by phosphorylation.
IKBKB is linked to Fatty acid (relation type not given).
SOCS2/SOCS3/SOCS4 inhibits IRS1/IRS4 and INSR.
INSR activates IRS1 and IRS1/IRS4.
INSR acts indirectly on MAPK1/MAPK3.
IRS1 activates PIK3CD group.
MAPK1/MAPK3 acts indirectly on IRS1/IRS4.
PRKCD/103272114 [PRKCE] inhibits IRS1/IRS4 by phosphorylation.
PRKCD/103272114 [PRKCE] is linked to D-Glucose (relation type not given).
ABCC8 is linked to ATP (relation type not given).
ABCC8 acts indirectly on CACNA1A group (CACNA1A, CACNA1C, CACNA1D, CACNA1E, CACNA1G).
KCNJ11 is linked to ATP and Potassium cation (relation type not given).
KCNJ11 acts indirectly on CACNA1A group.
SLC2A2 is linked to D-Glucose (relation type not given).
HK3 group (HK3, HK2, HK1, HKDC1, GCK) is linked to D-Glucose (relation type not given).
HK3 group acts indirectly on PKM/PKLR.
PKM/PKLR is linked to Pyruvate (relation type not given).

## Genes
HK3 (103265048): LOW QUALITY PROTEIN: hexokinase-3 [K00844; EC 2.7.1.1]
HK2 (103267272): hexokinase-2 [K00844; EC 2.7.1.1]
HK1 (103275697): hexokinase-1 isoform X1 [K00844; EC 2.7.1.1]
HKDC1 (103275707): putative hexokinase HKDC1 [K00844; EC 2.7.1.1]
PKM (103249802): pyruvate kinase PKM isoform X1 [K00873; EC 2.7.1.40]
PIK3CD (103251553): phosphatidylinositol 4,5-bisphosphate 3-kinase catalytic subunit delta isoform isoform X1 [K00922; EC 2.7.1.153]
PIK3CA (103266233): phosphatidylinositol 4,5-bisphosphate 3-kinase catalytic subunit alpha isoform [K00922; EC 2.7.1.153]
PIK3CB (103276054): phosphatidylinositol 4,5-bisphosphate 3-kinase catalytic subunit beta isoform isoform X2 [K00922; EC 2.7.1.153]
PIK3R1 (103262537): phosphatidylinositol 3-kinase regulatory subunit alpha isoform X2 [K02649]
PIK3R3 (103272136): phosphatidylinositol 3-kinase regulatory subunit gamma isoform X2 [K02649]
TNF (103270149): tumor necrosis factor [K03156]
CACNA1A (103251529): voltage-dependent P/Q-type calcium channel subunit alpha-1A [K04344]
MAPK1 (103265435): mitogen-activated protein kinase 1 isoform X1 [K04371; EC 2.7.11.24]
MAPK3 (103274188): mitogen-activated protein kinase 3 [K04371; EC 2.7.11.24]
MAPK9 (103252280): mitogen-activated protein kinase 9 isoform X1 [K04440; EC 2.7.11.24]
MAPK10 (103255312): mitogen-activated protein kinase 10 isoform X1 [K04440; EC 2.7.11.24]
MAPK8 (103272968): mitogen-activated protein kinase 8 isoform X5 [K04440; EC 2.7.11.24]
INSR (103273081): insulin receptor isoform X1 [K04527; EC 2.7.10.1]
SOCS2 (103274028): suppressor of cytokine signaling 2 isoform X2 [K04695]
SOCS3 (103272928): suppressor of cytokine signaling 3 [K04696]
SOCS4 (103250822): suppressor of cytokine signaling 4 [K04697]
CACNA1C (103259018): voltage-dependent L-type calcium channel subunit alpha-1C [K04850]
CACNA1D (103257199): voltage-dependent L-type calcium channel subunit alpha-1D isoform X1 [K04851]
CACNA1E (103265645): voltage-dependent calcium channel R type alpha-1E [K04852]
CACNA1G (103263153): voltage-dependent calcium channel T type alpha-1G [K04854]
KCNJ11 (103274376): potassium inwardly-rectifying channel subfamily J member 11 [K05004]
ABCC8 (103274377): ATP-binding cassette subfamily C (CFTR/MRP) member 8 [K05032]
PRKCD (103268097): protein kinase C delta type isoform X1 [K06068; EC 2.7.11.13]
SLC2A4 (103263229): solute carrier family 2, facilitated glucose transporter member 4 isoform X1 [K07191]
MTOR (103272291): serine/threonine-protein kinase mTOR [K07203; EC 2.7.11.1]
IKBKB (103256847): inhibitor of nuclear factor kappa-B kinase subunit beta isoform X1 [K07209; EC 2.7.11.10]
ADIPOQ (103258704): adiponectin isoform X1 [K07296]
SLC2A2 (103260645): MFS transporter, SP family, solute carrier family 2 (facilitated glucose transporter), member 2 [K07593]
PKLR (103262621): pyruvate kinase PKLR [K12406; EC 2.7.1.40]
GCK (103259589): glucokinase isoform X1 [K12407; EC 2.7.1.2]
IRS1 (103259285): insulin receptor substrate 1 [K16172]
IRS4 (103262177): insulin receptor substrate 4 [K17446]
103272114: protein kinase C epsilon type [K18050; EC 2.7.11.13]
PRKCZ (103251445): protein kinase C zeta type [K18952; EC 2.7.11.13]
